# Polymyxin Resistance (SMP0507831)

Organism: Acetomicrobium hydrogeniformans
Category: Metabolite Pathway / Metabolic
Propagated by homology from SMP0002065

## Summary
UDP-glucuronic acid compound undergoes a NAD dependent reaction through a bifunctional polymyxin resistance protein to produce UDP-Beta-L-threo-pentapyranos-4-ulose. This compound then reacts with L-glutamic acid through a UDP-4-amino-4-deoxy-L-arabinose--oxoglutarate aminotransferase to produce an oxoglutaric acid and UDP-4-amino-4-deoxy-beta-L-arabinopyranose The latter compound interacts with a N10-formyl-tetrahydrofolate through a bifunctional polymyxin resistance protein ArnA, resulting in a tetrahydrofolate, a hydrogen ion and a UDP-4-deoxy-4-formamido-beta-L-arabinopyranose, which in turn reacts with a product of the methylerythritol phosphate and polysoprenoid biosynthesis pathway, di-trans,octa-cis-undecaprenyl phosphate to produce a 4-deoxy-4-formamido-alpha-L-arabinopyranosyl ditrans, octacis-undecaprenyl phosphate. The compound 4-deoxy-4-formamido-alpha-L-arabinopyranosyl ditrans, octacis-undecaprenyl phosphate hypothetically reacts with water and results in the release of a formic acid and 4-amino-4-deoxy-α-L-arabinopyranosyl ditrans,octacis-undecaprenyl phosphate which in turn reacts with a KDO2-lipid A through a 4-amino-4-deoxy-L-arabinose transferase resulting in the release of a di-trans,octa-cis-undecaprenyl phosphate and a L-Ara4N-modified KDO2-Lipid A

## Compounds and other labels in the diagram
(KDO)2-lipid A; 10-Formyltetrahydrofolate; 4-Amino-4-deoxy-α-L-arabinopyranosyl di-trans,octa-cis-undecaprenyl phosphate; 4-deoxy-4-formamido-α-L-arabinopyranosyl ditrans,octacis-undecaprenyl phosphate; di-trans,octa-cis-undecaprenyl diphosphate; di-trans,octa-cis-undecaprenyl phosphate; Formic acid; L-Ara4N-modified KDO2-Lipid A; L-Glutamic acid; NAD; NADH; Oxoglutaric acid; Protein; Tetrahydrofolate; UDP-4-amino-4-deoxy-β-L-arabinopyranose; UDP-4-deoxy-4-formamido-β-L-arabinopyranose; UDP-β-L-Threo-pentapyranos-4-ulose; Uridine diphosphate glucuronic acid

## Reactions among these elements
1. 4-deoxy-4-formamido-α-L-arabinopyranosyl ditrans,octacis-undecaprenyl phosphate + Water => 4-Amino-4-deoxy-α-L-arabinopyranosyl di-trans,octa-cis-undecaprenyl phosphate + Formic acid